EMBL GEMs Thiohalorhabdus denitrificans HL 19: Tyrosine metabolism
Organism: Thiohalorhabdus denitrificans HL 19
6 reactions and 2 genes.
The model file names no subsystems; reactions are grouped by the subsystem or pathway that their identifiers have in BiGG, VMH, KEGG or MetaCyc, so a group may be only a fragment of its pathway.

- 3-(4-Hydroxyphenyl)pyruvate + O2 => CO2 + Homogentisate in the cytosol. 4 Hydroxyphenylpyruvateoxygen oxidoreductase (EC 1.13.11.27), no gene assigned.
- O2 + Homogentisate => H+ + 4 Maleylacetoacetate in the cytosol. Homogentisateoxygen 1 2 oxidoreductase  decyclizing (EC 1.13.11.5), no gene assigned.
- 4 Maleylacetoacetate => 4 Fumarylacetoacetate in the cytosol. Maleylacetoacetate isomerase (EC 5.2.1.2), encoded by WP_054965232.1.
- H2O + 4 Fumarylacetoacetate => Acetoacetate + Fumarate + H+ in the cytosol. Fumarylacetoacetase (EC 3.7.1.2), no gene assigned.
- 2-Hydroxyhepta-2-4-dienedioate <=> 2-Oxohept-3-ene-1,7-dioate in the cytosol. 2-hydroxyhepta-2,4-diene-1,7-dioate isomerase, encoded by WP_054966723.1.
- H2O + 2-Oxohept-3-ene-1,7-dioate => 2,4-Dihydroxyhept-2-enedioate in the cytosol. 2-oxo-hept-3-ene-1,7-dioate hydratase (EC 4.2.1.-), no gene assigned.